# Ubiquinone and other terpenoid-quinone biosynthesis - Pseudodesulfovibrio profundus
KEGG pathway pprf00130
Organism: Pseudodesulfovibrio profundus (Prokaryotes > Bacteria > Thermodesulfobacteriota > Pseudodesulfovibrio)
Derived from the reference map by orthology, which does not show that the pathway is active here.
Class: Metabolism > Metabolism of cofactors and vitamins

Ubiquinone (UQ), also called coenzyme Q, and plastoquinone (PQ) are electron carriers in oxidative phosphorylation and photosynthesis, respectively. The quinoid nucleus of ubiquinone is derived from the shikimate pathway; 4-hydroxybenzoate is directly formed from chorismate in bacteria, while it can be formed from either chorismate or tyrosine in yeast. The following biosynthesis of terpenoid moiety involves reactions of prenylation, decarboxylation, and three hydroxylations alternating with three methylations. The order of these reactions are somewhat different between bacteria and yeast. Phylloquinone (vitamin K1), menaquinone (vitamin K2), and tocopherol (vitamin E) are fat-soluble vitamins. Phylloquinone is a compound present in all photosynthetic plants serving as a cofactor for photosystem I-mediated electron transport. Menaquinone is an obligatory component of the electron-transfer pathway in bacteria.

Menaquinone biosynthesis, futalosine pathway (module M00930, complete in this genome)
1) Chorismate => 3-[(1-Carboxyvinyl)oxy]benzoate. Chorismate <=> 3-[(1-Carboxyvinyl)oxy]benzoate + H2O (R10666, EC 4.2.1.151). Catalysed by chorismate dehydratase: mqnA (DPRO_3992).
2) 3-[(1-Carboxyvinyl)oxy]benzoate => 6-Amino-6-deoxyfutalosine. S-Adenosyl-L-methionine + 3-[(1-Carboxyvinyl)oxy]benzoate + H2O <=> 6-Amino-6-deoxyfutalosine + L-Methionine + HCO3- (R10667, EC 2.5.1.120). Catalysed by aminodeoxyfutalosine synthase: mqnE (DPRO_3994).
3) 6-Amino-6-deoxyfutalosine => Futalosine. 6-Amino-6-deoxyfutalosine + H2O <=> Futalosine + Ammonia (R10695, EC 3.5.4.40). Catalysed by aminodeoxyfutalosine deaminase: DPRO_1770.
4) Futalosine => Dehypoxanthine futalosine. Futalosine + H2O <=> Dehypoxanthine futalosine + Hypoxanthine (R08587, EC 3.2.2.26). Catalysed by futalosine hydrolase: mqnB (DPRO_2568).
5) Dehypoxanthine futalosine => Cyclic dehypoxanthine futalosine. Dehypoxanthine futalosine + S-Adenosyl-L-methionine <=> Cyclic dehypoxanthine futalosine + 5'-Deoxyadenosine + L-Methionine (R08588, EC 1.21.98.1). Catalysed by cyclic dehypoxanthinyl futalosine synthase: mqnC (DPRO_3993).
6) Cyclic dehypoxanthine futalosine => 1,4-Dihydroxy-6-naphthoate. Cyclic dehypoxanthine futalosine <=> 1,4-Dihydroxy-6-naphthoate + Glycerone (R08589, EC 4.1.99.29). Catalysed by 5,8-dihydroxy-2-naphthoate synthase: mqnD (DPRO_3996).

Further reactions
4-Hydroxybenzoate + all-trans-Polyprenyl diphosphate => 4-Hydroxy-3-polyprenylbenzoate. all-trans-Polyprenyl diphosphate + 4-Hydroxybenzoate <=> 4-Hydroxy-3-polyprenylbenzoate + Diphosphate (R05000, EC 2.5.1.39). Catalysed by 4-hydroxybenzoate polyprenyltransferase: DPRO_1651.
2-Methoxy-6-all-trans-polyprenyl-1,4-benzoquinol => 5-Methoxy-2-methyl-3-(all-trans-polyprenyl)benzene-1,4-diol. S-Adenosyl-L-methionine + 2-Methoxy-6-all-trans-polyprenyl-1,4-benzoquinol <=> S-Adenosyl-L-homocysteine + 5-Methoxy-2-methyl-3-(all-trans-polyprenyl)benzene-1,4-diol (R09737, EC 2.1.1.201). Catalysed by demethylmenaquinone methyltransferase / 2-methoxy-6-polyprenyl-1,4-benzoquinol methylase: ubiE (DPRO_2565).
1,4-Dihydroxy-2-naphthoate + all-trans-Polyprenyl diphosphate => Demethylmenaquinol. all-trans-Polyprenyl diphosphate + 1,4-Dihydroxy-2-naphthoate <=> Demethylmenaquinol + Diphosphate + CO2 (R10757, EC 2.5.1.74). Catalysed by 1,4-dihydroxy-2-naphthoate polyprenyltransferase: DPRO_1409.
Demethylmenaquinol => Menaquinol. Demethylmenaquinol + S-Adenosyl-L-methionine <=> Menaquinol + S-Adenosyl-L-homocysteine (R09736, EC 2.1.1.163). Catalysed by demethylmenaquinone methyltransferase / 2-methoxy-6-polyprenyl-1,4-benzoquinol methylase: ubiE.
4-Hydroxy-3-polyprenylbenzoate => 2-Polyprenylphenol. 2-Polyprenylphenol + CO2 <=> 4-Hydroxy-3-polyprenylbenzoate (R04985, EC 4.1.1.98). Catalysed by 4-hydroxy-3-polyprenylbenzoate decarboxylase: DPRO_1208; flavin prenyltransferase: ubiX (DPRO_1211).
Phylloquinone => Phylloquinol. Phylloquinone + NADH + H+ <=> Phylloquinol + NAD+ (R03816, EC 1.6.5.2). Catalysed by NAD(P)H dehydrogenase (quinone): DPRO_1646.
Menaquinone => Menaquinol. Menaquinone + H+ + NADH <=> Menaquinol + NAD+ (R02964, EC 1.6.5.2). Catalysed by NAD(P)H dehydrogenase (quinone): DPRO_1646.
2-Polyprenyl-6-methoxy-1,4-benzoquinone + S-Adenosyl-L-methionine <=> 2-Polyprenyl-3-methyl-6-methoxy-1,4-benzoquinone + S-Adenosyl-L-homocysteine (R08774). Catalysed by demethylmenaquinone methyltransferase / 2-methoxy-6-polyprenyl-1,4-benzoquinol methylase: ubiE.

Compounds on the reference map, across all species
L-Tyrosine; 4-Hydroxybenzoate; p-Coumaroyl-CoA; Chorismate; Geranyl diphosphate; Geranylgeranyl diphosphate; Ubiquinol; trans-Cinnamate; Homogentisate; 4-Coumarate; Menaquinone; Isochorismate; 3-(4-Hydroxyphenyl)pyruvate; Phylloquinone; alpha-Tocopherol; gamma-Tocopherol; 2-Succinylbenzoate; 4-Hydroxybenzoyl-CoA; 2-Succinylbenzoyl-CoA; Phylloquinol; 1,4-Dihydroxy-2-naphthoate; (R)-3-(4-Hydroxyphenyl)lactate; 4-(beta-D-Glucosyloxy)benzoate; all-trans-Nonaprenyl diphosphate; Phytyl diphosphate; 2-Polyprenylphenol; (1R,6R)-6-Hydroxy-2-succinylcyclohexa-2,4-diene-1-carboxylate; Menaquinol; all-trans-Polyprenyl diphosphate; 4-Hydroxy-3-polyprenylbenzoate; Vitamin K1 epoxide; Spirodilactone; Geranylhydroquinone; 2-Phytyl-1,4-naphthoquinone; delta-Tocopherol; beta-Tocopherol; alpha-Tocotrienol; beta-Tocotrienol; gamma-Tocotrienol; delta-Tocotrienol; 1,4-Dihydroxy-2-naphthoyl-CoA; 2-Methyl-6-phytylquinol; 2,3-Dimethyl-5-phytylquinol; 2-Succinyl-5-enolpyruvyl-6-hydroxy-3-cyclohexene-1-carboxylate; Plastoquinol-9; Futalosine; Dehypoxanthine futalosine; Cyclic dehypoxanthine futalosine; 1,4-Dihydroxy-6-naphthoate; Shikonin; 2-Polyprenyl-6-hydroxyphenol; 2-Polyprenyl-6-methoxyphenol; 3,4-Dihydroxy-5-polyprenylbenzoate; 3-Methoxy-4-hydroxy-5-polyprenylbenzoate; 2-Methyl-6-solanyl-1,4-benzoquinol; Geranyl-hydroxybenzoate; 3''-Hydroxy-geranylhydroquinone; Deoxyshikonin; Dihydroechinofuran; Dihydroshikonofuran; Demethylmenaquinol; 2-Methoxy-6-all-trans-polyprenyl-1,4-benzoquinol; 5-Methoxy-2-methyl-3-(all-trans-polyprenyl)benzene-1,4-diol; 2,3-Epoxymenaquinone; 6-Geranylgeranyl-2-methylbenzene-1,4-diol; 6-Geranylgeranyl-2,3-dimethylbenzene-1,4-diol; 3-[(1-Carboxyvinyl)oxy]benzoate; 6-Amino-6-deoxyfutalosine; Demethylphylloquinol; 3-Demethylubiquinol; 2-Carboxy-1,4-naphthoquinone

Modules complete in this genome
Menaquinone biosynthesis, futalosine pathway (M00930)

Related pathways
Oxidative phosphorylation; Phenylalanine, tyrosine and tryptophan biosynthesis; Terpenoid backbone biosynthesis
